UDP-α-D-glucuronate biosynthesis (from UDP-glucose)

Organism: Zea mays CML322
Source: MaizeGDB_E2P2_CML322 E2P2 pathway table (computationally predicted pathway/genome database)

Steps:
1. UDP-α-D-glucose + H2O + 2 NAD+ => UDP-α-D-glucuronate + 2 NADH + 3 H+ (EC 1.1.1.22; UGD-RXN)
   enzyme: UDP-glucose 6-dehydrogenase, encoded by Zm00025ab052030, Zm00025ab059330, Zm00025ab222740

Genes (3): Zm00025ab052030, Zm00025ab059330, Zm00025ab222740

Identifier: PWY-7346
Synonyms: UDP-α-D-glucuronate biosynthesis; UDP-glucuronic acid biosynthesis (from UDP-glucose); UDP-GlcA biosynthesis
Pathway class: UDP-sugar Biosynthesis
Part of: UDP-α-D-xylose biosynthesis
Linked pathways: UDP-α-D-glucose -> UDP-α-D-glucose biosynthesis I
Evidence in the reference record: experimental

Summary (from the reference record of this pathway):
General Background UDP-α-D-glucuronate is a common compound found in all kingdoms of life. In some Gram-negative bacteria it is a precursor for synthesis of the O-antigen, a component of the outer membrane lipopolysaccharides (see superpathway of UDP-glucose-derived O-antigen building blocks biosynthesis), or of cell wall components such as colanic acid (see colanic acid building blocks biosynthesis). In some Gram-positive bacteria it is involved in the synthesis of the capsular polysaccharide [PMID 7929009]. In plants a large amount of the cell-wall biomass is derived from UDP-α-D-glucuronate through the complex interconversion of nucleotide sugars (for review see [PMID 15134748]). UDP-α-D-glucuronate is converted to a number of other sugars including UDP-α-D-galacturonate, UDP-α-D-xylose and UDP-β-L-arabinopyranose (see UDP-sugars interconversion), which form diverse plant cell wall hemicellulose polymers. In animals UDP-α-D-glucuronate is an intermediate in the synthesis of L-ascorbate by certain organsisms (see L-ascorbate biosynthesis IV and L-ascorbate biosynthesis V). The other anomeric form, β-D-glucuronate, is found in glycosaminoglycan side chains of proteoglycan core proteins and polymers, such as hyaluronan and chondroitin sulfate. It is also the substrate for liver glucuronosyltransferases that glucuronidate xenobiotics and some endogenous compounds in an important pathway for the metabolism of toxins and drugs. The resulting glucuronides are rapidly excreted through the biliary tract or kidneys (in [PMID 9737970]). About This Pathway The most common route for formation of UDP-α-D-glucuronate is by the hydroxylation of UDP-α-D-glucose, catalyzed by EC 1.1.1.22, UDP-glucose 6-dehydrogenase. A second route has been observed in plants, starting with the polyol myo-inositol (see UDP-α-D-glucuronate biosynthesis (from myo-inositol)).
